# Vesicle trafficking > endocytic trafficking > ubiquitylated cargo adaptation > cargo deubiquitination > deubiquitinase (AMSH)

Organism: Cenchrus purpureus
Source: MapMan bin assignment (PLAZA 5.0)

Genes assigned to this bin (9):
GWHGAORA032171, GWHGAORA033600, GWHGAORA036969, GWHGAORA041269, GWHGAORA041577, GWHGAORA042251, GWHGAORA043521, GWHGAORA044211, GWHGAORA044220

Identifier: 22.4.3.2.1
Parent bin: Vesicle trafficking > endocytic trafficking > ubiquitylated cargo adaptation > cargo deubiquitination
